N(7)-methylguanine-tRNA biosynthesis in Lawsonella clevelandensis

Class: tRNA modification. Proteins placed by automatic annotation (unreviewed entries).

Member: tRNA (guanine(46)-N(7))-methyltransferase (EC 2.1.1.33). Genes: trmB (LC603019_01039, A0A5E3ZXC7)
  guanosine(46) in tRNA + S-adenosyl-L-methionine = N(7)-methylguanosine(46) in tRNA + S-adenosyl-L-homocysteine [RHEA:42708]
